Organism: Arachidicoccus rhizosphaerae. Proteins placed by automatic annotation (unreviewed entries).

Sub-pathway: phosphatidylethanolamine from CDP-diacylglycerol
Step 2 of 2: phosphatidylserine decarboxylase (EC 4.1.1.65). Genes: psd (SAMN05192529_101281, A0A1H3VMC0)
  a 1,2-diacyl-sn-glycero-3-phospho-L-serine + H(+) = a 1,2-diacyl-sn-glycero-3-phosphoethanolamine + CO2 [RHEA:20828]

Pathway: phosphatidylethanolamine biosynthesis (phospholipid metabolism) in Arachidicoccus rhizosphaerae.
